Solute transport > carrier-mediated transport > BART superfamily > BASS family
Eragrostis curvula, MapMan bin assignment (PLAZA 5.0)

Identifier: 24.2.5.1
Parent bin: Solute transport > carrier-mediated transport > BART superfamily
Child terms with annotated genes: Solute transport > carrier-mediated transport > BART superfamily > BASS family > 2-keto acid transporter (BAT) (6); Solute transport > carrier-mediated transport > BART superfamily > BASS family > small solute transporter (BASS) (1)

Solute transport > carrier-mediated transport > BART superfamily > BASS family > 2-keto acid transporter (BAT) (6):
EJB05_55989, EJB05_05984, EJB05_53934, EJB05_21720, EJB05_21716, EJB05_17702

Solute transport > carrier-mediated transport > BART superfamily > BASS family > small solute transporter (BASS) (1):
EJB05_21473
